Putrescine degradation in Brachypteracias leptosomus

Class: Amine and polyamine degradation. Proteins placed by automatic annotation (unreviewed entries).

Sub-pathway: N-acetylputrescine from putrescine
Step 1 of 1: diamine N-acetyltransferase (EC 2.3.1.57). Genes: Sat1 (BRALEP_R09144, A0A7L2VHW3)
  an alkane-alpha,omega-diamine + acetyl-CoA = an N-acetylalkane-alpha,omega-diamine + CoA + H(+) [RHEA:11116]
  spermine + acetyl-CoA = N(1)-acetylspermine + CoA + H(+) [RHEA:33099]
  spermidine + acetyl-CoA = N(1)-acetylspermidine + CoA + H(+) [RHEA:28150]
